Tetrahydrofolate biosynthesis in Salipiger abyssi

Class: Cofactor biosynthesis. Proteins placed by automatic annotation (unreviewed entries).

Sub-pathway: 7,8-dihydrofolate from 2-amino-4-hydroxy-6-hydroxymethyl-7,8-dihydropteridine diphosphate and 4-aminobenzoate
Step 1 of 2: dihydropteroate synthase (EC 2.5.1.15). Genes: Ga0080574_TMP1292 (A0A1P8UQE7)
  (7,8-dihydropterin-6-yl)methyl diphosphate + 4-aminobenzoate = 7,8-dihydropteroate + diphosphate [RHEA:19949]
Step 2 of 2: tetrahydrofolate synthase (EC 6.3.2.17); dihydrofolate synthase (EC 6.3.2.12). Genes: Ga0080574_TMP2038 (A0A1P8USJ4)
  (6S)-5,6,7,8-tetrahydrofolyl-(gamma-L-Glu)(n) + L-glutamate + ATP = (6S)-5,6,7,8-tetrahydrofolyl-(gamma-L-Glu)(n+1) + ADP + phosphate + H(+) [RHEA:10580]
  7,8-dihydropteroate + L-glutamate + ATP = 7,8-dihydrofolate + ADP + phosphate + H(+) [RHEA:23584]
  10-formyltetrahydrofolyl-(gamma-L-Glu)(n) + L-glutamate + ATP = 10-formyltetrahydrofolyl-(gamma-L-Glu)(n+1) + ADP + phosphate + H(+) [RHEA:51904]
  (6R)-5,10-methylenetetrahydrofolyl-(gamma-L-Glu)(n) + L-glutamate + ATP = (6R)-5,10-methylenetetrahydrofolyl-(gamma-L-Glu)(n+1) + ADP + phosphate + H(+) [RHEA:51912]

Not placed at a step:
Other members. Genes: Ga0080574_TMP4680 (A0A1P8V032)
